# Cellular respiration > oxidative phosphorylation > cytochrome c > CCM cytochrome c maturation system (system I) > CcmABC complex

Organism: Oropetium thomaeum
Source: MapMan bin assignment (PLAZA 5.0)

Cellular respiration > oxidative phosphorylation > cytochrome c > CCM cytochrome c maturation system (system I) > CcmABC complex > integral membrane component CcmB (4):
Ot_Un165_gn40458, Ot_Un8_gn41147, Ot_Un162_gn40333, Ot_Un163_gn40350

Cellular respiration > oxidative phosphorylation > cytochrome c > CCM cytochrome c maturation system (system I) > CcmABC complex > component CcmC (2):
Ot_Chr5_gn35942, Ot_Un164_gn40394

Identifier: 2.4.4.2.1
Parent bin: Cellular respiration > oxidative phosphorylation > cytochrome c > CCM cytochrome c maturation system (system I)
Child terms with annotated genes: Cellular respiration > oxidative phosphorylation > cytochrome c > CCM cytochrome c maturation system (system I) > CcmABC complex > integral membrane component CcmB (4); Cellular respiration > oxidative phosphorylation > cytochrome c > CCM cytochrome c maturation system (system I) > CcmABC complex > component CcmC (2)
